# O-Antigen repeat unit biosynthesis - Aphanizomenon flos-aquae
KEGG pathway aflo00542
Organism: Aphanizomenon flos-aquae (Prokaryotes > Bacteria > Cyanobacteriota > Aphanizomenon)
Projected from a reference pathway through KEGG orthologs, so not all of it need apply to this organism.
Only part of this genome's gene assignments is listed here.
Class: Metabolism > Glycan biosynthesis and metabolism

O-antigen is a repetitive glycan polymer synthesized as the most variable part in the lipopolysaccharide (LPS) biosynthesis (map00541). Structural diversity of O-antigen repeat units results from genetic diversity as summarized here for completely sequenced Escherichia coli genomes, many of which are for pathogenic strains.

Genes:
* HEQ12_07095: undecaprenyl/decaprenyl-phosphate alpha-N-acetylglucosaminyl 1-phosphate transferase [K02851; EC 2.7.8.33, 2.7.8.35]
